A KEGG organism pathway
Organism: Arthrobacter jiangjiafuii (Prokaryotes > Bacteria > Actinomycetota > Arthrobacter)
Genes are placed on KEGG's reference pathway by orthology. The organism may not use every step.

Reaction sequence 1:
1. L-Glutamate => 4-Aminobutanoate. L-Glutamate <=> 4-Aminobutanoate + CO2 (R00261, EC 4.1.1.15). Catalysed by glutamate decarboxylase: KKR91_09595.
2. 4-Aminobutanoate <=> Succinate semialdehyde. 4-Aminobutanoate + 2-Oxoglutarate <=> Succinate semialdehyde + L-Glutamate (R01648, EC 2.6.1.19). Catalysed by 4-aminobutyrate aminotransferase / (S)-3-amino-2-methylpropionate transaminase / 5-aminovalerate transaminase: gabT (KKR91_14195).
3. Succinate semialdehyde => Succinate. Succinate semialdehyde + NAD+ + H2O <=> Succinate + NADH + H+ (R00713, EC 1.2.1.16). Catalysed by succinate-semialdehyde dehydrogenase / glutarate-semialdehyde dehydrogenase: KKR91_04890, KKR91_15730. Alternatively: Succinate semialdehyde + NADP+ + H2O <=> Succinate + NADPH + H+ (R00714, EC 1.2.1.16, 1.2.1.79). Catalysed by succinate-semialdehyde dehydrogenase / glutarate-semialdehyde dehydrogenase: KKR91_04890, KKR91_15730.

Further reactions:
* L-Glutamate <=> Ammonia + 2-Oxoglutarate. L-Glutamate + NAD+ + H2O <=> 2-Oxoglutarate + Ammonia + NADH + H+ (R00243, EC 1.4.1.2). Catalysed by glutamate dehydrogenase: KKR91_12435.
* L-Glutamate <=> Ammonia + 2-Oxoglutarate. L-Glutamate + NADP+ + H2O <=> 2-Oxoglutarate + Ammonia + NADPH + H+ (R00248, EC 1.4.1.13, 1.4.1.4). Catalysed by glutamate dehydrogenase (NADP+): gdhA (KKR91_14715); glutamate synthase (NADPH) large chain: gltB (KKR91_07610); glutamate synthase (NADPH) small chain: KKR91_07615.
* L-Glutamine + 2-Oxoglutarate => L-Glutamate. 2 L-Glutamate + NADP+ <=> L-Glutamine + 2-Oxoglutarate + NADPH + H+ (R00114, EC 1.4.1.13). Catalysed by glutamate synthase (NADPH) large chain: gltB; glutamate synthase (NADPH) small chain: KKR91_07615.
* L-Glutamate => L-Glutamine. ATP + L-Glutamate + Ammonia <=> ADP + Orthophosphate + L-Glutamine (R00253, EC 6.3.1.2). Catalysed by glutamine synthetase: glnA (KKR91_06665), glnA (KKR91_06700).
* L-Glutamine => Ammonia + L-Glutamate. L-Glutamine + H2O <=> L-Glutamate + Ammonia (R00256, EC 3.5.1.2, 6.3.5.5). Catalysed by glutaminase: glsA (KKR91_04135), glsA (KKR91_09605); carbamoyl-phosphate synthase large subunit: carB (KKR91_10145); carbamoyl-phosphate synthase small subunit: carA (KKR91_10150); phosphoribosylformylglycinamidine synthase subunit PurQ / glutaminase: purQ (KKR91_00960).
* L-Glutamine => Carbamoyl phosphate. 2 ATP + L-Glutamine + HCO3- + H2O <=> 2 ADP + Orthophosphate + L-Glutamate + Carbamoyl phosphate (R00575, EC 6.3.5.5). Catalysed by carbamoyl-phosphate synthase large subunit: carB; carbamoyl-phosphate synthase small subunit: carA.
* L-Glutamine => D-Glucosamine 6-phosphate. L-Glutamine + D-Fructose 6-phosphate <=> L-Glutamate + D-Glucosamine 6-phosphate (R00768, EC 2.6.1.16). Catalysed by glutamine---fructose-6-phosphate transaminase (isomerizing): glmS (KKR91_13305).
* L-Glutamine => 5-Phosphoribosylamine. 5-Phosphoribosylamine + Diphosphate + L-Glutamate <=> L-Glutamine + 5-Phospho-alpha-D-ribose 1-diphosphate + H2O (R01072, EC 2.4.2.14). Catalysed by amidophosphoribosyltransferase: KKR91_14950.
* (S)-1-Pyrroline-5-carboxylate <=> L-Glutamate. (S)-1-Pyrroline-5-carboxylate + NAD+ + 2 H2O <=> L-Glutamate + NADH + H+ (R00707, EC 1.2.1.88). Catalysed by RHH-type transcriptional regulator, proline utilization regulon repressor / proline dehydrogenase / delta 1-pyrroline-5-carboxylate dehydrogenase: KKR91_15650.
* (S)-1-Pyrroline-5-carboxylate <=> L-Glutamate. (S)-1-Pyrroline-5-carboxylate + NADP+ + 2 H2O <=> L-Glutamate + NADPH + H+ (R00708, EC 1.2.1.88). Catalysed by RHH-type transcriptional regulator, proline utilization regulon repressor / proline dehydrogenase / delta 1-pyrroline-5-carboxylate dehydrogenase: KKR91_15650.
* L-Alanine <=> Pyruvate. L-Alanine + 2-Oxoglutarate <=> Pyruvate + L-Glutamate (R00258, EC 2.6.1.2). Catalysed by alanine-synthesizing transaminase: KKR91_13060.
* Pyruvate => L-Alanine. L-Alanine + NAD+ + H2O <=> Pyruvate + Ammonia + NADH + H+ (R00396, EC 1.4.1.1). Catalysed by alanine dehydrogenase: ald (KKR91_16270).
* L-Aspartate <=> Oxaloacetate. L-Aspartate + 2-Oxoglutarate <=> Oxaloacetate + L-Glutamate (R00355, EC 2.6.1.1). Catalysed by aspartate aminotransferase: KKR91_13615.
* L-Asparagine => L-Aspartate. L-Asparagine + H2O <=> L-Aspartate + Ammonia (R00485, EC 3.5.1.1). Catalysed by L-asparaginase: KKR91_03125.
* L-Aspartate => N6-(1,2-Dicarboxyethyl)-AMP. GTP + IMP + L-Aspartate <=> GDP + Orthophosphate + N6-(1,2-Dicarboxyethyl)-AMP (R01135, EC 6.3.4.4). Catalysed by adenylosuccinate synthase: KKR91_00840.
* N6-(1,2-Dicarboxyethyl)-AMP => Fumarate. N6-(1,2-Dicarboxyethyl)-AMP <=> Fumarate + AMP (R01083, EC 4.3.2.2). Catalysed by adenylosuccinate lyase: purB (KKR91_16355).
* L-Aspartate => N-Carbamoyl-L-aspartate. Carbamoyl phosphate + L-Aspartate <=> Orthophosphate + N-Carbamoyl-L-aspartate (R01397, EC 2.1.3.2). Catalysed by aspartate carbamoyltransferase catalytic subunit: KKR91_10165.
* L-Aspartate => N-(L-Arginino)succinate. ATP + L-Citrulline + L-Aspartate <=> AMP + Diphosphate + N-(L-Arginino)succinate (R01954, EC 6.3.4.5). Catalysed by argininosuccinate synthase: KKR91_06100.
* N-(L-Arginino)succinate => Fumarate. N-(L-Arginino)succinate <=> Fumarate + L-Arginine (R01086, EC 4.3.2.1). Catalysed by argininosuccinate lyase: argH (KKR91_06105).

This pathway is Alanine, aspartate and glutamate metabolism - Arthrobacter jiangjiafuii.
KEGG pathway ajg00250
Class: Metabolism > Amino acid metabolism

Modules complete in this genome:
* GABA (gamma-Aminobutyrate) shunt (M00027)
